Organism: Tripterygium wilfordii
Source: MapMan bin assignment (PLAZA 5.0)

Genes assigned to this bin (1):
- TWI34G0554

MapMan bin: Lipid metabolism > lipid trafficking > endoplasmic reticulum-plastid lipid transfer > phospholipid transverse translocation > phospholipid scramblase
Identifier: 5.8.2.1.2
Parent bin: Lipid metabolism > lipid trafficking > endoplasmic reticulum-plastid lipid transfer > phospholipid transverse translocation
